D-glucarate degradation in Cohaesibacter marisflavi

Class: Carbohydrate acid metabolism. Proteins placed by automatic annotation (unreviewed entries).

Sub-pathway: 2,5-dioxopentanoate from D-glucarate
Step 1 of 2: glucarate dehydratase (EC 4.2.1.40). Genes: SAMN04488056_103360 (A0A1I5EUY4)
  D-glucarate = 5-dehydro-4-deoxy-D-glucarate + H2O [RHEA:14573]
